Organism: Sphingobium yanoikuyae ATCC 51230. Proteins placed by automatic annotation (unreviewed entries).

Member: cellulose synthase (UDP-forming) (EC 2.4.1.12). Genes: HMPREF9718_04482 (K9CLH7)
  [(1->4)-beta-D-glucosyl](n) + UDP-alpha-D-glucose = [(1->4)-beta-D-glucosyl](n+1) + UDP + H(+) [RHEA:19929]
Other members. Genes: HMPREF9718_03476 (K9CPH3), HMPREF9718_04483 (K9D6C6)

Pathway: bacterial cellulose biosynthesis (glycan metabolism) in Sphingobium yanoikuyae ATCC 51230.
